Methionine and cysteine metabolism in Lachnospiraceae nov ERR2221212
Subsystem of AGORA2 Lachnospiraceae nov ERR2221212, a genome-scale metabolic model of Lachnospiraceae nov ERR2221212, version 2.01. It holds 16 reactions and 28 genes.
Reactions are grouped by the subsystem they have in other AGORA2 strains.

1. S-adenosylhomocysteine nucleosidase reversible (AHCYSNS_r), EC 3.2.2.9
   S-Adenosyl-L-homocysteine + Water <-> Adenine + S-Ribosyl-L-homocysteine  (cytoplasm)
   Genes: (ERR2221212.contigs.RAST.CDS.408 or ERR2221212.contigs.RAST.CDS.1968) and (ERR2221212.contigs.RAST.CDS.1968 or ERR2221212.contigs.RAST.CDS.408)

2. S-ribosylhomocysteine cleavage enzyme (RHCCE), EC 4.4.1.21
   S-Ribosyl-L-homocysteine -> 4,5-dihydroxy-2,3-pentanedione + L-homocysteine  (cytoplasm)
   Genes: ERR2221212.contigs.RAST.CDS.6154

3. O-Acetyl-L-homoserine acetate-lyase (AHSERL3), EC 2.5.1.49
   O-Acetyl-L-homoserine + Reduced thioredoxin + thiosulfate(2-) <-> Acetate + proton + L-homocysteine + Sulfite + Oxidized thioredoxin  (cytoplasm)
   Genes: ERR2221212.contigs.RAST.CDS.4555 or ERR2221212.contigs.RAST.CDS.1852 or ERR2221212.contigs.RAST.CDS.4914 or ERR2221212.contigs.RAST.CDS.5715 or ERR2221212.contigs.RAST.CDS.4915

4. cysteine synthase (Thiosulfate) (CYSS3r), EC 2.5.1.47
   O-Acetyl-L-serine + Reduced thioredoxin + thiosulfate(2-) <-> Acetate + L-cysteine + proton + Sulfite + Oxidized thioredoxin  (cytoplasm)
   Genes: ERR2221212.contigs.RAST.CDS.5701

5. Cysteine Desulfhydrase (CYSDS), EC 4.4.1.1
   L-cysteine + Water -> Hydrogen sulfide + Ammonium + Pyruvate  (cytoplasm)
   Genes: ERR2221212.contigs.RAST.CDS.1582 or ERR2221212.contigs.RAST.CDS.1141 or ERR2221212.contigs.RAST.CDS.5623 or ERR2221212.contigs.RAST.CDS.1252 or ERR2221212.contigs.RAST.CDS.1302 or ERR2221212.contigs.RAST.CDS.1274

6. O-acetylhomoserine (thiol)-lyase (AHSERL2), EC 2.5.1.49
   O-Acetyl-L-homoserine + Hydrogen sulfide -> Acetate + proton + L-homocysteine  (cytoplasm)
   Genes: ERR2221212.contigs.RAST.CDS.4555 or ERR2221212.contigs.RAST.CDS.1852 or ERR2221212.contigs.RAST.CDS.4914 or ERR2221212.contigs.RAST.CDS.5715 or ERR2221212.contigs.RAST.CDS.4915

7. 5-MethyltetrahydrofolateL-homocysteine S-methyltransferase (METSr), EC 2.1.1.13
   5-Methyltetrahydrofolate + L-homocysteine <-> proton + L-methionine + 5,6,7,8-Tetrahydrofolate  (cytoplasm)
   Genes: ERR2221212.contigs.RAST.CDS.6691 or ERR2221212.contigs.RAST.CDS.6689

8. Methionine Adenosyltransferase (METAT), EC 2.5.1.6
   ATP + Water + L-methionine -> S-Adenosyl-L-methionine + hydrogenphosphate + Diphosphate  (cytoplasm)
   Genes: ERR2221212.contigs.RAST.CDS.5074 or ERR2221212.contigs.RAST.CDS.1000 or ERR2221212.contigs.RAST.CDS.6880 or ERR2221212.contigs.RAST.CDS.4892 or ERR2221212.contigs.RAST.CDS.5565

9. L-methionine-S-oxide reductase, reversible (METSOXR1r), EC 1.8.4.13, 1.8.4.14
   L-Methionine Sulfoxide + Reduced thioredoxin <-> Water + L-methionine + Oxidized thioredoxin  (cytoplasm)
   Genes: ERR2221212.contigs.RAST.CDS.7142

10. cysteine synthase (CYSS), EC 2.5.1.47
   O-Acetyl-L-serine + Hydrogen sulfide -> Acetate + L-cysteine + proton  (cytoplasm)
   Genes: ERR2221212.contigs.RAST.CDS.5701

11. O-succinylhomoserine lyase (H2S), irreversible (SHSL2), EC 4.2.99.9
   Hydrogen sulfide + O-Succinyl-L-homoserine -> proton + L-homocysteine + Succinate  (cytoplasm)
   Genes: ERR2221212.contigs.RAST.CDS.4555 or ERR2221212.contigs.RAST.CDS.1852 or ERR2221212.contigs.RAST.CDS.4914 or ERR2221212.contigs.RAST.CDS.5715 or ERR2221212.contigs.RAST.CDS.4915

12. cystathionine b-lyase (CYSTL), EC 4.4.1.8
   L-cystathionine + Water -> L-homocysteine + Ammonium + Pyruvate  (cytoplasm)
   Genes: ERR2221212.contigs.RAST.CDS.1274 or ERR2221212.contigs.RAST.CDS.1302 or ERR2221212.contigs.RAST.CDS.5623 or ERR2221212.contigs.RAST.CDS.1252 or ERR2221212.contigs.RAST.CDS.1582 or ERR2221212.contigs.RAST.CDS.1141

13. 2-Hydroxy-3-keto-5-methylthiopentenyl-1-phosphate isomerase (HKMPPI), EC 5.3.2.5
   2-Hydroxy-3-keto-5-methylthiopentenyl-1-phosphate -> 2,3-diketo-5-methylthio-1-phosphopentane  (cytoplasm)
   Genes: ERR2221212.contigs.RAST.CDS.2468

14. homoserine O-succinyltransferase (HSST), EC 2.3.1.46
   L-homoserine + Succinyl-CoA -> Coenzyme A + O-Succinyl-L-homoserine  (cytoplasm)
   Genes: ERR2221212.contigs.RAST.CDS.3505

15. Serine acetyltransferase (EC 2.3.1.30) (SERATi)
   Acetyl-CoA + L-serine -> O-Acetyl-L-serine + Coenzyme A  (cytoplasm)
   Genes: ERR2221212.contigs.RAST.CDS.2953

16. L-Serine Ammonia-Lyase Ec:4.3.1.17 (r0060)
   L-serine -> Ammonium + Pyruvate  (cytoplasm)
   Genes: ERR2221212.contigs.RAST.CDS.2635 and ERR2221212.contigs.RAST.CDS.2634

Genes: ERR2221212.contigs.RAST.CDS.408, ERR2221212.contigs.RAST.CDS.1968, ERR2221212.contigs.RAST.CDS.4555, ERR2221212.contigs.RAST.CDS.1852, ERR2221212.contigs.RAST.CDS.4914, ERR2221212.contigs.RAST.CDS.5715, ERR2221212.contigs.RAST.CDS.4915, ERR2221212.contigs.RAST.CDS.1582, ERR2221212.contigs.RAST.CDS.1141, ERR2221212.contigs.RAST.CDS.5623, ERR2221212.contigs.RAST.CDS.1252, ERR2221212.contigs.RAST.CDS.1302, ERR2221212.contigs.RAST.CDS.1274, ERR2221212.contigs.RAST.CDS.5701, ERR2221212.contigs.RAST.CDS.2468, ERR2221212.contigs.RAST.CDS.3505, ERR2221212.contigs.RAST.CDS.5074, ERR2221212.contigs.RAST.CDS.1000, ERR2221212.contigs.RAST.CDS.6880, ERR2221212.contigs.RAST.CDS.4892, ERR2221212.contigs.RAST.CDS.5565, ERR2221212.contigs.RAST.CDS.7142, ERR2221212.contigs.RAST.CDS.6691, ERR2221212.contigs.RAST.CDS.6689, ERR2221212.contigs.RAST.CDS.6154, ERR2221212.contigs.RAST.CDS.2953, ERR2221212.contigs.RAST.CDS.2635, ERR2221212.contigs.RAST.CDS.2634